Organism: Tripterygium wilfordii
Source: MapMan bin assignment (PLAZA 5.0)

Genes assigned to this bin (1):
- TWI75G0664

MapMan bin: Protein translocation > mitochondrion > inner mitochondrion membrane TIM22 insertion system > component Tim10
Identifier: 23.2.4.4
Parent bin: Protein translocation > mitochondrion > inner mitochondrion membrane TIM22 insertion system
